Photosynthesis > photophosphorylation > chlororespiration > NADH dehydrogenase-like (NDH) complex > assembly and maintenance > Cpn60 chaperonin heterodimer
Arabidopsis thaliana, MapMan bin assignment (PLAZA 5.0)

Identifier: 1.1.8.1.6.2
Parent bin: Photosynthesis > photophosphorylation > chlororespiration > NADH dehydrogenase-like (NDH) complex > assembly and maintenance
Child terms with annotated genes: Photosynthesis > photophosphorylation > chlororespiration > NADH dehydrogenase-like (NDH) complex > assembly and maintenance > Cpn60 chaperonin heterodimer > subunit alpha (2); Photosynthesis > photophosphorylation > chlororespiration > NADH dehydrogenase-like (NDH) complex > assembly and maintenance > Cpn60 chaperonin heterodimer > subunit beta (4)

Photosynthesis > photophosphorylation > chlororespiration > NADH dehydrogenase-like (NDH) complex > assembly and maintenance > Cpn60 chaperonin heterodimer > subunit alpha (2):
Cpn60alpha2, CPN60A

Photosynthesis > photophosphorylation > chlororespiration > NADH dehydrogenase-like (NDH) complex > assembly and maintenance > Cpn60 chaperonin heterodimer > subunit beta (4):
- Cpn60beta4 (TCP-1/cpn60 chaperonin family protein)
- CPN60B (chaperonin 60 beta)
- Cpn60beta2 (TCP-1/cpn60 chaperonin family protein)
- Cpn60beta3 (TCP-1/cpn60 chaperonin family protein)
